Organism: Rattus norvegicus

Receptors in cell-cell communication lists:
1. Gfra1 (GDNF family receptor alpha-1): listed by ConnectomeDB2025; inferred from the human pair; PMID 20350599
2. Gfra4 (GDNF family receptor alpha-4): listed by ConnectomeDB2025; inferred from the human pair; PMID 11116144, 9740802
3. Ret (Proto-oncogene tyrosine-protein kinase receptor Ret): listed by ConnectomeDB2025; inferred from the human pair; PMID 11116144

Ligand: Pspn
Protein name: Persephin